L-leucine degradation in Trypanosoma cruzi marinkellei

Class: Amino-acid degradation. Proteins placed by automatic annotation (unreviewed entries).

Sub-pathway: (S)-3-hydroxy-3-methylglutaryl-CoA from 3-isovaleryl-CoA
Step 2 of 3: methylcrotonoyl-CoA carboxylase (EC 6.4.1.4). Genes: MOQ_000520 (K2MVI8)
  3-methylbut-2-enoyl-CoA + hydrogencarbonate + ATP = 3-methyl-(2E)-glutaconyl-CoA + ADP + phosphate + H(+) [RHEA:13589]
